# Valine, leucine and isoleucine biosynthesis - Pseudomonas viciae
KEGG pathway pvk00290
Organism: Pseudomonas viciae (Prokaryotes > Bacteria > other Gammaproteobacteria > Pseudomonas)
Genes are placed on KEGG's reference pathway by orthology. The organism may not use every step.
Class: Metabolism > Amino acid metabolism

Valine/isoleucine biosynthesis, pyruvate => valine / 2-oxobutanoate => isoleucine (module M00019, complete in this genome)
Step 1: Pyruvate => (S)-2-Acetolactate. (S)-2-Acetolactate + CO2 <=> 2 Pyruvate (R00226, EC 2.2.1.6). Catalysed by acetolactate synthase I/II/III large subunit: EPZ47_17490, EPZ47_23790, EPZ47_25130; acetolactate synthase I/III small subunit: ilvN (EPZ47_25125).
Step 2: (S)-2-Acetolactate <=> 3-Hydroxy-3-methyl-2-oxobutanoic acid (R05071, EC 1.1.1.86). Catalysed by ketol-acid reductoisomerase: ilvC (EPZ47_25120).
Step 3: 3-Hydroxy-3-methyl-2-oxobutanoic acid <=> (R)-2,3-Dihydroxy-3-methylbutanoate. (R)-2,3-Dihydroxy-3-methylbutanoate + NADP+ <=> 3-Hydroxy-3-methyl-2-oxobutanoic acid + NADPH + H+ (R04440, EC 1.1.1.86). Catalysed by ketol-acid reductoisomerase: ilvC.
- Alternative to steps 2-3: (S)-2-Acetolactate => (R)-2,3-Dihydroxy-3-methylbutanoate. (R)-2,3-Dihydroxy-3-methylbutanoate + NADP+ <=> (S)-2-Acetolactate + NADPH + H+ (R04439, EC 1.1.1.86). Catalysed by ketol-acid reductoisomerase: ilvC.
Step 4: (R)-2,3-Dihydroxy-3-methylbutanoate => 3-Methyl-2-oxobutanoic acid. (R)-2,3-Dihydroxy-3-methylbutanoate <=> 3-Methyl-2-oxobutanoic acid + H2O (R04441, EC 4.2.1.9). Catalysed by dihydroxy-acid dehydratase: EPZ47_28225.
Step 5: 3-Methyl-2-oxobutanoic acid => L-Valine. L-Valine + 2-Oxoglutarate <=> 3-Methyl-2-oxobutanoic acid + L-Glutamate (R01214, EC 2.6.1.42). Catalysed by branched-chain amino acid aminotransferase: EPZ47_12075.
Step 6: New starting compound: 2-Oxobutanoate => (S)-2-Aceto-2-hydroxybutanoate. Pyruvate + 2-Oxobutanoate <=> (S)-2-Aceto-2-hydroxybutanoate + CO2 (R08648, EC 2.2.1.6). Catalysed by acetolactate synthase I/II/III large subunit: EPZ47_17490, EPZ47_23790, EPZ47_25130; acetolactate synthase I/III small subunit: ilvN.
Step 7: (S)-2-Aceto-2-hydroxybutanoate <=> (R)-3-Hydroxy-3-methyl-2-oxopentanoate (R05069, EC 1.1.1.86). Catalysed by ketol-acid reductoisomerase: ilvC.
Step 8: (R)-3-Hydroxy-3-methyl-2-oxopentanoate <=> (R)-2,3-Dihydroxy-3-methylpentanoate. (R)-2,3-Dihydroxy-3-methylpentanoate + NADP+ <=> (R)-3-Hydroxy-3-methyl-2-oxopentanoate + NADPH + H+ (R05068, EC 1.1.1.86). Catalysed by ketol-acid reductoisomerase: ilvC.
Step 9: (R)-2,3-Dihydroxy-3-methylpentanoate => (S)-3-Methyl-2-oxopentanoic acid. (R)-2,3-Dihydroxy-3-methylpentanoate <=> (S)-3-Methyl-2-oxopentanoic acid + H2O (R05070, EC 4.2.1.9). Catalysed by dihydroxy-acid dehydratase: EPZ47_28225.
Step 10: (S)-3-Methyl-2-oxopentanoic acid => L-Isoleucine. L-Isoleucine + 2-Oxoglutarate <=> (S)-3-Methyl-2-oxopentanoic acid + L-Glutamate (R02199, EC 2.6.1.42). Catalysed by branched-chain amino acid aminotransferase: EPZ47_12075.

Leucine biosynthesis, 2-oxoisovalerate => 2-oxoisocaproate (module M00432, complete in this genome)
Step 1: 3-Methyl-2-oxobutanoic acid + Acetyl-CoA => alpha-Isopropylmalate. alpha-Isopropylmalate + CoA <=> Acetyl-CoA + 3-Methyl-2-oxobutanoic acid + H2O (R01213, EC 2.3.3.13). Catalysed by 2-isopropylmalate synthase: leuA (EPZ47_05300), leuA (EPZ47_16175).
Step 2: alpha-Isopropylmalate <=> (2R,3S)-3-Isopropylmalate. alpha-Isopropylmalate <=> 2-Isopropylmaleate + H2O (R03968, EC 4.2.1.33). Catalysed by 3-isopropylmalate/(R)-2-methylmalate dehydratase large subunit: leuC (EPZ47_19490); 3-isopropylmalate/(R)-2-methylmalate dehydratase small subunit: leuD (EPZ47_19485). Then: (2R,3S)-3-Isopropylmalate <=> 2-Isopropylmaleate + H2O (R04001, EC 4.2.1.33). Catalysed by 3-isopropylmalate/(R)-2-methylmalate dehydratase large subunit: leuC; 3-isopropylmalate/(R)-2-methylmalate dehydratase small subunit: leuD.
Step 3: (2R,3S)-3-Isopropylmalate => 4-Methyl-2-oxopentanoate. (2R,3S)-3-Isopropylmalate + NAD+ <=> (2S)-2-Isopropyl-3-oxosuccinate + NADH + H+ (R04426, EC 1.1.1.85). Catalysed by 3-isopropylmalate dehydrogenase: leuB (EPZ47_19475). Then: 4-Methyl-2-oxopentanoate + CO2 <=> (2S)-2-Isopropyl-3-oxosuccinate (R01652). Non-enzymatic.

Isoleucine biosynthesis, pyruvate => 2-oxobutanoate (module M00535, partly present)
Step 1: Pyruvate => (R)-2-Methylmalate. Reaction R07399. No gene is listed for this step.
Step 2: (R)-2-Methylmalate => 2-Methylmaleate. (R)-2-Methylmalate <=> 2-Methylmaleate + H2O (R03896, EC 4.2.1.35). Catalysed by 3-isopropylmalate/(R)-2-methylmalate dehydratase large subunit: leuC; 3-isopropylmalate/(R)-2-methylmalate dehydratase small subunit: leuD.
Step 3: 2-Methylmaleate => D-erythro-3-Methylmalate. 2-Methylmaleate + H2O <=> D-erythro-3-Methylmalate (R03898, EC 4.2.1.35). Catalysed by 3-isopropylmalate/(R)-2-methylmalate dehydratase large subunit: leuC; 3-isopropylmalate/(R)-2-methylmalate dehydratase small subunit: leuD.
Step 4: D-erythro-3-Methylmalate => 2-Oxobutanoate. 2-Oxobutanoate + CO2 + NADH + H+ <=> D-erythro-3-Methylmalate + NAD+ (R00994, EC 1.1.1.85). Catalysed by 3-isopropylmalate dehydrogenase: leuB.

Further reactions
- L-Threonine => 2-Oxobutanoate. L-Threonine <=> 2-Oxobutanoate + Ammonia (R00996, EC 4.3.1.19). Catalysed by threonine dehydratase: ilvA (EPZ47_13595), EPZ47_17100, ilvA (EPZ47_01105).
- 3-Methyl-2-oxobutanoic acid <=> L-Valine. L-Valine + Pyruvate <=> 3-Methyl-2-oxobutanoic acid + L-Alanine (R01215, EC 2.6.1.66). Catalysed by alanine-synthesizing transaminase: EPZ47_08835.
- 3-Methyl-2-oxobutanoic acid => L-Valine. L-Valine + H2O + NAD+ <=> 3-Methyl-2-oxobutanoic acid + Ammonia + NADH + H+ (R01434, EC 1.4.1.9). Catalysed by leucine dehydrogenase: EPZ47_04795.
- (S)-3-Methyl-2-oxopentanoic acid => L-Isoleucine. L-Isoleucine + NAD+ + H2O <=> (S)-3-Methyl-2-oxopentanoic acid + Ammonia + NADH + H+ (R02196, EC 1.4.1.9). Catalysed by leucine dehydrogenase: EPZ47_04795.
- L-Leucine <=> 4-Methyl-2-oxopentanoate. L-Leucine + H2O + NAD+ <=> 4-Methyl-2-oxopentanoate + Ammonia + NADH + H+ (R01088, EC 1.4.1.9). Catalysed by leucine dehydrogenase: EPZ47_04795.
- L-Leucine <=> 4-Methyl-2-oxopentanoate. L-Leucine + 2-Oxoglutarate <=> 4-Methyl-2-oxopentanoate + L-Glutamate (R01090, EC 2.6.1.42). Catalysed by branched-chain amino acid aminotransferase: EPZ47_12075.

Compounds on the reference map, across all species
Pyruvate; Acetyl-CoA; 2-Oxobutanoate; L-Leucine; 3-Methyl-2-oxobutanoic acid; L-Valine; L-Threonine; 4-Methyl-2-oxopentanoate; L-Isoleucine; (S)-3-Methyl-2-oxopentanoic acid; 2-Methylmaleate; alpha-Isopropylmalate; (R)-2-Methylmalate; 2-Isopropylmaleate; 3-Hydroxy-3-methyl-2-oxobutanoic acid; (2S)-2-Isopropyl-3-oxosuccinate; (R)-2,3-Dihydroxy-3-methylbutanoate; (2R,3S)-3-Isopropylmalate; (S)-2-Aceto-2-hydroxybutanoate; (R)-2,3-Dihydroxy-3-methylpentanoate; (S)-2-Acetolactate; D-erythro-3-Methylmalate; (R)-3-Hydroxy-3-methyl-2-oxopentanoate

Modules complete in this genome
- Valine/isoleucine biosynthesis, pyruvate => valine / 2-oxobutanoate => isoleucine (M00019)
- Isoleucine biosynthesis, threonine => 2-oxobutanoate => isoleucine (M00570)
- Leucine biosynthesis, 2-oxoisovalerate => 2-oxoisocaproate (M00432)

Related pathways
- Glycine, serine and threonine metabolism; Valine, leucine and isoleucine degradation; Pyruvate metabolism
